A KEGG organism pathway
Organism: Lutra lutra (Eurasian river otter) (Eukaryotes > Animals > Mammals > Carnivora)
The steps and any description are KEGG's general ones. This genome's genes are matched to them by orthology.

Interactions and regulation (reference wiring, genes placed by orthology):
PTH activates PTH1R.
PTH1R activates 125108177 [GNAS]/125108178 [GNAS].
125108177 [GNAS]/125108178 [GNAS] activates ADCY6/ADCY9.
ADCY6/ADCY9 activates 3',5'-Cyclic AMP.
3',5'-Cyclic AMP activates PRKACA/PRKACB.
PRKACA/PRKACB activates TRPV5 by phosphorylation.
Calcitriol binds VDR.
VDR induces expression of TRPV5, CALB1 and SLC8A2/SLC8A3/SLC8A1.
Estradiol-17beta binds ESR1.
ESR1 induces expression of TRPV5, CALB1, ATP2B4 group (ATP2B4, ATP2B3, ATP2B1, ATP2B2) and SLC8A2/SLC8A3/SLC8A1.
RAB11A/125100157 [RAB11A] binds TRPV5.
TRPV5 binds RAB11A/125100157 [RAB11A].
KL activates ATP1A3 group (ATP1A3, ATP1A1, ATP1B1, ATP1B2, ATP1B4, ATP1B3, 125085919 [ATP1A], 125086256 [ATP1A]).
ATP1A3 group indirectly activates SLC8A2/SLC8A3/SLC8A1.
125089860 [KLK1_2]/125089862 [KLK1_2] activates BDKRB2.
BDKRB2 activates 125083151 [GNAQ].
125083151 [GNAQ] activates PLCB2 group (PLCB2, PLCB1, PLCB4, PLCB3).
PLCB2 group activates Diacylglycerol.
Diacylglycerol activates PRKCA/PRKCB/PRKCG.
PRKCA/PRKCB/PRKCG activates TRPV5 by phosphorylation.
KL activates TRPV5.
Calcium cation binds CALB1.
Calcium cation dissociates from CALB1.

Genes:
125089860: kallikrein-1-like [K01325; EC 3.4.21.35]
125089862: LOW QUALITY PROTEIN: kallikrein-1-like [K01325; EC 3.4.21.35]
DNM1 (125083095): dynamin-1 isoform X1 [K01528; EC 3.6.5.5]
DNM3 (125086421): dynamin-3 isoform X1 [K01528; EC 3.6.5.5]
125085919: sodium/potassium-transporting ATPase subunit alpha-2 isoform X1 [K01539; EC 7.2.2.13]
125086256: sodium/potassium-transporting ATPase subunit alpha-4 isoform X1 [K01539; EC 7.2.2.13]
ATP1A3 (125089713): sodium/potassium-transporting ATPase subunit alpha-3 [K01539; EC 7.2.2.13]
ATP1A1 (125097511): sodium/potassium-transporting ATPase subunit alpha-1 [K01539; EC 7.2.2.13]
ATP1B1 (125085446): sodium/potassium-transporting ATPase subunit beta-1 [K01540]
ATP1B2 (125087038): sodium/potassium-transporting ATPase subunit beta-2 [K01540]
ATP1B4 (125092004): protein ATP1B4 isoform X1 [K01540]
ATP1B3 (125098204): sodium/potassium-transporting ATPase subunit beta-3-like [K01540]
PRKCA (125087644): protein kinase C alpha type isoform X1 [K02677; EC 2.7.11.13]
BDKRB2 (125105616): bradykinin receptor B2 [K03916]
PRKACA (125083608): cAMP-dependent protein kinase catalytic subunit alpha isoform X1 [K04345; EC 2.7.11.11]
PRKACB (125097539): cAMP-dependent protein kinase catalytic subunit beta isoform X1 [K04345; EC 2.7.11.11]
PTH1R (125081078): parathyroid hormone receptor 1 [K04585]
125108177: LOW QUALITY PROTEIN: guanine nucleotide-binding protein G(s) subunit alpha isoforms XLas-like [K04632]
125108178: neuroendocrine secretory protein 55 [K04632]
125083151: guanine nucleotide-binding protein G(q) subunit alpha [K04634]
CLTA (125083462): clathrin light chain A isoform X1 [K04644]
CLTB (125100128): clathrin light chain B isoform X1 [K04645]
CLTCL1 (125082039): clathrin heavy chain 2 isoform X1 [K04646]
CLTC (125087010): clathrin heavy chain 1 isoform X1 [K04646]
125088864: clathrin heavy chain 1-like [K04646]
TRPV5 (125080786): transient receptor potential cation channel subfamily V member 5 [K04974]
PTH (125110318): parathyroid hormone [K05261]
SLC8A2 (125089891): sodium\/calcium exchanger 2 [K05849]
SLC8A3 (125105265): sodium\/calcium exchanger 3 isoform X1 [K05849]
SLC8A1 (125109196): LOW QUALITY PROTEIN: sodium\/calcium exchanger 1-like [K05849]
ATP2B4 (125085473): plasma membrane calcium-transporting ATPase 4 isoform X1 [K05850; EC 7.2.2.10]
ATP2B3 (125092065): plasma membrane calcium-transporting ATPase 3 isoform X1 [K05850; EC 7.2.2.10]
ATP2B1 (125106548): plasma membrane calcium-transporting ATPase 1 isoform X1 [K05850; EC 7.2.2.10]
ATP2B2 (125108617): plasma membrane calcium-transporting ATPase 2 isoform X1 [K05850; EC 7.2.2.10]
PLCB2 (125105190): 1-phosphatidylinositol 4,5-bisphosphate phosphodiesterase beta-2 isoform X1 [K05858; EC 3.1.4.11]
PLCB1 (125108695): LOW QUALITY PROTEIN: 1-phosphatidylinositol 4,5-bisphosphate phosphodiesterase beta-1-like [K05858; EC 3.1.4.11]
PLCB4 (125108926): 1-phosphatidylinositol 4,5-bisphosphate phosphodiesterase beta-4 isoform X1 [K05858; EC 3.1.4.11]
PLCB3 (125110237): 1-phosphatidylinositol 4,5-bisphosphate phosphodiesterase beta-3 [K05858; EC 3.1.4.11]
125100157: ras-related protein Rab-11A-like [K07904]
RAB11A (125104274): ras-related protein Rab-11A [K07904]
ADCY6 (125106490): adenylate cyclase type 6 [K08046; EC 4.6.1.1]
ADCY9 (125091072): adenylate cyclase type 9 [K08049; EC 4.6.1.1]
VDR (125107149): vitamin D3 receptor [K08539]
ESR1 (125102786): estrogen receptor isoform X1 [K08550]
AP2A2 (125078403): AP-2 complex subunit alpha-2 isoform X1 [K11824]
AP2A1 (125089110): AP-2 complex subunit alpha-1 isoform X1 [K11824]
AP2B1 (125086635): AP-1 complex subunit beta-1 isoform X1 [K11825]
AP2M1 (125101188): AP-2 complex subunit mu isoform X1 [K11826]
AP2S1 (125089762): AP-2 complex subunit sigma [K11827]
KL (125096295): klotho [K14756; EC 3.2.1.31]
CALB1 (125099151): calbindin [K14757]
PRKCB (125090366): protein kinase C beta type [K19662; EC 2.7.11.13]
PRKCG (125089171): protein kinase C gamma type [K19663; EC 2.7.11.13]
DNM2 (125084707): dynamin-2 isoform X1 [K23484; EC 3.6.5.5]

Name of this pathway: Endocrine and other factor-regulated calcium reabsorption - Lutra lutra (Eurasian river otter)
KEGG pathway llv04961
Class: Organismal Systems > Excretory system

Calcium (Ca2+) is essential for numerous physiological functions including intracellular signalling processes, neuronal excitability, muscle contraction and bone formation. Therefore, its homeostasis is finely maintained through the coordination of intestinal absorption, renal reabsorption, and bone resorption. In kidney, the late part of the distal convoluted tubule (DCT) and the connecting tubule (CNT) are the site of active Ca2+ transport and precisely regulate Ca2+ reabsorption. Following Ca2+ entry through TRPV5, Ca2+ bound to calbindin-D28K diffuses to the basolateral side, where it is extruded into the blood compartment through NCX1 and to a lesser extent PMCA1b. In the urinary compartment, both klotho and tissue kallikrein (TK) increase the apical abundance of TRPV5. In the blood compartment, PTH, 1,25(OH)2D3 and estrogen increase the transcription and protein expression of the luminal Ca2+ channels, calbindins, and the extrusion systems.
